Aminobenzoate degradation - Candidatus Pelagisphaera phototrophica
KEGG pathway ppht00627
Organism: Candidatus Pelagisphaera phototrophica (Prokaryotes > Bacteria > Verrucomicrobiota > Pelagisphaera)
Genes are placed on KEGG's reference pathway by orthology. The organism may not use every step.
Class: Metabolism > Xenobiotics biodegradation and metabolism

Reactions
- Benzoyl phosphate => Benzoate. Benzoyl phosphate + H2O <=> Benzoate + Orthophosphate (R01421, EC 3.6.1.7). Catalysed by acylphosphatase: GA004_09465.
- Benzamide => Benzoate. Benzamide + H2O <=> Benzoate + Ammonia (R05590, EC 3.5.1.4). Catalysed by amidase: GA004_02670, GA004_02675, GA004_02680, GA004_02685, GA004_02690, GA004_02705, GA004_08075, GA004_09160, GA004_09165, GA004_09180, GA004_09185.
